(S)-3-hydroxy-3-methylglutaryl-CoA degradation in Steccherinum ochraceum

Class: Metabolic intermediate metabolism. Proteins placed by automatic annotation (unreviewed entries).

Sub-pathway: acetoacetate from (S)-3-hydroxy-3-methylglutaryl-CoA
Step 1 of 1: hydroxymethylglutaryl-CoA lyase (EC 4.1.3.4). Genes: EIP91_011414 (A0A4R0QZQ5)
  (3S)-3-hydroxy-3-methylglutaryl-CoA = acetoacetate + acetyl-CoA [RHEA:24404]
